# Lysine biosynthesis - Burkholderia sola
KEGG pathway bsoa00300
Organism: Burkholderia sola (Prokaryotes > Bacteria > Betaproteobacteria > Burkholderia)
Genes are placed on KEGG's reference pathway by orthology. The organism may not use every step.
Only part of this genome's gene assignments is listed here.
Class: Metabolism > Amino acid metabolism

Lysine biosynthesis, succinyl-DAP pathway, aspartate => lysine (module M00016, partly present)
1) L-Aspartate => 4-Phospho-L-aspartate. Reaction R00480.
2) 4-Phospho-L-aspartate => L-Aspartate 4-semialdehyde. L-Aspartate 4-semialdehyde + Orthophosphate + NADP+ <=> 4-Phospho-L-aspartate + NADPH + H+ (R02291, EC 1.2.1.11). Catalysed by aspartate-semialdehyde dehydrogenase: asd (ACVQKU_28110).
3) L-Aspartate 4-semialdehyde => (2S,4S)-4-Hydroxy-2,3,4,5-tetrahydrodipicolinate. Reaction R10147.
4) (2S,4S)-4-Hydroxy-2,3,4,5-tetrahydrodipicolinate => 2,3,4,5-Tetrahydrodipicolinate. 2,3,4,5-Tetrahydrodipicolinate + NAD+ + H2O <=> (2S,4S)-4-Hydroxy-2,3,4,5-tetrahydrodipicolinate + NADH + H+ (R04198, EC 1.17.1.8). Catalysed by 4-hydroxy-tetrahydrodipicolinate reductase: dapB (ACVQKU_03130). Alternatively: 2,3,4,5-Tetrahydrodipicolinate + NADP+ + H2O <=> (2S,4S)-4-Hydroxy-2,3,4,5-tetrahydrodipicolinate + NADPH + H+ (R04199, EC 1.17.1.8). Catalysed by 4-hydroxy-tetrahydrodipicolinate reductase: dapB.
5) 2,3,4,5-Tetrahydrodipicolinate => N-Succinyl-2-L-amino-6-oxoheptanedioate. Succinyl-CoA + 2,3,4,5-Tetrahydrodipicolinate + H2O <=> CoA + N-Succinyl-2-L-amino-6-oxoheptanedioate (R04365, EC 2.3.1.117). Catalysed by 2,3,4,5-tetrahydropyridine-2,6-dicarboxylate N-succinyltransferase: dapD (ACVQKU_10590).
6) N-Succinyl-2-L-amino-6-oxoheptanedioate <=> N-Succinyl-LL-2,6-diaminoheptanedioate. Reaction R04475.
7) N-Succinyl-LL-2,6-diaminoheptanedioate => LL-2,6-Diaminoheptanedioate. N-Succinyl-LL-2,6-diaminoheptanedioate + H2O <=> Succinate + LL-2,6-Diaminoheptanedioate (R02734, EC 3.5.1.18). Catalysed by succinyl-diaminopimelate desuccinylase: dapE (ACVQKU_10600).
8) LL-2,6-Diaminoheptanedioate <=> meso-2,6-Diaminoheptanedioate (R02735, EC 5.1.1.7). Catalysed by diaminopimelate epimerase: dapF (ACVQKU_16055).
9) meso-2,6-Diaminoheptanedioate => L-Lysine. Reaction R00451.
